Citric Acid Cycle in Xanthomonas citri pv vignicola CFBP7111
Subsystem of EMBL GEMs Xanthomonas citri pv vignicola CFBP7111, a genome-scale metabolic model of Xanthomonas citri pv vignicola CFBP7111. It holds 10 reactions and 13 genes.
The model file names no subsystems; reactions are grouped by the subsystem or pathway that their identifiers have in BiGG, VMH, KEGG or MetaCyc, so a group may be only a fragment of its pathway.

1. Oxoglutarate dehydrogenase (dihydrolipoamide S-succinyltransferase) (AKGDb), EC 2.3.1.61
   Coenzyme A + S Succinyldihydrolipoamide => Succinyl-CoA + Dihydrolipoamide  (cytosol)
   Genes: WP_007964703.1

2. Succinyl-CoA synthetase (ADP-forming) (SUCOAS), EC 6.2.1.5
   ATP + Coenzyme A + Succinate <=> ADP + Phosphate + Succinyl-CoA  (cytosol)
   Genes: WP_005921370.1 and WP_089111879.1

3. Fumarase (FUM), EC 4.2.1.2
   Fumarate + H2O <=> L-Malate  (cytosol)
   Genes: WP_089095086.1 or WP_089112721.1

4. Malate dehydrogenase (MDH), EC 1.1.1.37
   L-Malate + Nicotinamide adenine dinucleotide <=> H+ + Nicotinamide adenine dinucleotide - reduced + Oxaloacetate  (cytosol)
   Genes: WP_089094849.1

5. Citrate synthase (CS), EC 2.3.3.3
   Acetyl-CoA + H2O + Oxaloacetate => Citrate + Coenzyme A + H+  (cytosol)
   Genes: WP_003486167.1

6. Aconitase (ACONT), EC 4.2.1.3
   Citrate <=> Isocitrate  (cytosol)
   Genes: WP_022559088.1 or WP_089112516.1

7. Aconitase (half-reaction B, Isocitrate hydro-lyase) (ACONTb), EC 4.2.1.3
   Cis-Aconitate + H2O <=> Isocitrate  (cytosol)
   Genes: WP_022559088.1 or WP_089112516.1

8. Isocitrate dehydrogenase (NADP) (ICDHyr), EC 1.1.1.42
   Isocitrate + Nicotinamide adenine dinucleotide phosphate <=> 2-Oxoglutarate + CO2 + Nicotinamide adenine dinucleotide phosphate - reduced  (cytosol)
   Genes: WP_089111524.1

9. 2-Oxogluterate dehydrogenase (AKGDH), EC 2.3.1.61
   2-Oxoglutarate + Coenzyme A + Nicotinamide adenine dinucleotide => CO2 + Nicotinamide adenine dinucleotide - reduced + Succinyl-CoA  (cytosol)
   Genes: (WP_007964703.1 and WP_088411902.1 and WP_089112725.1) or (WP_007964703.1 and WP_089112725.1 and WP_089112726.1)

10. Aconitase (half-reaction A, Citrate hydro-lyase) (ACONTa), EC 4.2.1.3
   Citrate <=> Cis-Aconitate + H2O  (cytosol)
   Genes: WP_022559088.1 or WP_089112516.1